A KEGG organism pathway
Organism: Egretta garzetta (little egret) (Eukaryotes > Animals > Birds > other Neoaves)
The steps and any description are KEGG's general ones. This genome's genes are matched to them by orthology.
Only part of this genome's gene assignments is listed here.

## Interactions and regulation (reference wiring, genes placed by orthology)
  SEC13/SEC31B/SEC31A binds SEC23B group (SEC23B, SEC23A, SEC24D, SEC24C, SEC24A, SEC24B) and SAR1A/SAR1B.
  ERO1A/ERO1B activates P4HB group (P4HB, PDIA4, PDIA6, ERP29, TXNDC5).
  SVIP inhibits UBXN4 group (UBXN4, UBXN2A, UBXN6, NSFL1C) and NPLOC4.
  SVIP binds VCP.
  UBXN4 group binds VCP.
  NPLOC4 binds VCP and UFD1.
  EIF2AK3 phosphorylates EIF2S1.
  EIF2AK3 activates NFE2L2.
  EIF2S1 activates ATF4.
  WFS1 inhibits ATF6.
  ERN1/ERN2 activates TRAF2 and XBP1.
  TRAF2 activates MAP3K5.
  BAK1 activates CAPN11/CAPN2.

## Genes
  MAN1A2 (104126519): mannosyl-oligosaccharide 1,2-alpha-mannosidase IB [K01230; EC 3.2.1.113]
  MAN1A1 (104131968): mannosyl-oligosaccharide 1,2-alpha-mannosidase IA [K01230; EC 3.2.1.113]
  MAN1C1 (104134894): mannosyl-oligosaccharide 1,2-alpha-mannosidase IC [K01230; EC 3.2.1.113]
  CAPN11 (104132723): calpain-11 [K01367; EC 3.4.22.52]
  NGLY1 (104122964): peptide-N(4)-(N-acetyl-beta- glucosaminyl)asparagine amidase [K01456; EC 3.5.1.52]
  SKP1 (104133458): S-phase kinase-associated protein 1 [K03094]
  TRAF2 (104124021): TNF receptor-associated factor 2 [K03173; EC 2.3.2.27]
  EIF2S1 (104122098): eukaryotic translation initiation factor 2 subunit 1 [K03237]
  HSPA8 (104129209): heat shock cognate 71 kDa protein isoform X1 [K03283]
  CUL1 (104124772): cullin-1 [K03347]
  CAPN2 (104124542): LOW QUALITY PROTEIN: calpain-2 catalytic subunit [K03853; EC 3.4.22.53]
  HSP90AA1 (104124512): heat shock protein HSP 90-alpha isoform X1 [K04079]
  HSP90AB1 (104132720): heat shock protein HSP 90-beta isoform X1 [K04079]
  ATF4 (104134330): cyclic AMP-dependent transcription factor ATF-4 [K04374]
  MAP3K5 (104131143): mitogen-activated protein kinase kinase kinase 5 [K04426; EC 2.7.11.25]
  MAPK9 (104128427): mitogen-activated protein kinase 9 isoform X1 [K04440; EC 2.7.11.24]
  MAPK8 (104129145): mitogen-activated protein kinase 8 isoform X1 [K04440; EC 2.7.11.24]
  MAPK10 (104133994): mitogen-activated protein kinase 10 [K04440; EC 2.7.11.24]
  104122183: ubiquilin-2-like [K04523]
  UBQLN4 (104124089): ubiquilin-4 [K04523]
  UBQLN1 (104135519): ubiquilin-1-like [K04523]
  UBE2J2 (104133369): ubiquitin-conjugating enzyme E2 J2 [K04554; EC 2.3.2.23]
  UBE2G2 (104131288): ubiquitin-conjugating enzyme E2 G2 [K04555; EC 2.3.2.23]
  104131677: E3 ubiquitin-protein ligase parkin-like [K04556; EC 2.3.2.31]
  104132542: E3 ubiquitin-protein ligase parkin-like [K04556; EC 2.3.2.31]
  NFE2L2 (104128077): nuclear factor erythroid 2-related factor 2 isoform X1 [K05638]
  UBE2D3 (104127817): ubiquitin-conjugating enzyme E2 D3 [K06689; EC 2.3.2.23]
  UBE2D1 (104128392): ubiquitin-conjugating enzyme E2 D1 [K06689; EC 2.3.2.23]
  UBE2D2 (104131869): ubiquitin-conjugating enzyme E2 D2 [K06689; EC 2.3.2.23]
  STT3B (104122959): dolichyl-diphosphooligosaccharide--protein glycosyltransferase subunit STT3B [K07151; EC 2.4.99.18]
  STT3A (104129202): dolichyl-diphosphooligosaccharide--protein glycosyltransferase subunit STT3A [K07151; EC 2.4.99.18]
  SEC61G (104131584): protein transport protein Sec61 subunit gamma [K07342]
  MBTPS2 (104135176): membrane-bound transcription factor site-2 protease [K07765; EC 3.4.24.85]
  SAR1A (104128413): GTP-binding protein SAR1a [K07953; EC 3.6.5.-]
  SAR1B (104133454): GTP-binding protein SAR1b [K07953; EC 3.6.5.-]
  CANX (104128422): LOW QUALITY PROTEIN: calnexin [K08054]
  PDIA3 (104125992): protein disulfide-isomerase A3 [K08056; EC 5.3.4.1]
  CALR3 (104124416): calreticulin-3 [K08057]
  MBTPS1 (104130222): membrane-bound transcription factor site-1 protease [K08653; EC 3.4.21.112]
  ERN1 (104123760): serine/threonine-protein kinase/endoribonuclease IRE1 [K08852; EC 2.7.11.1, 3.1.26.-]
  ERN2 (104134548): serine/threonine-protein kinase/endoribonuclease IRE2 [K08852; EC 2.7.11.1, 3.1.26.-]
  EIF2AK3 (104126987): eukaryotic translation initiation factor 2-alpha kinase 3 [K08860; EC 2.7.11.1]
  XBP1 (104122586): LOW QUALITY PROTEIN: X-box-binding protein 1 [K09027]
  ATF6 (104132078): cyclic AMP-dependent transcription factor ATF-6 alpha [K09054]
  SEC61B (104130456): protein transport protein Sec61 subunit beta [K09481]
  HSPH1 (104131703): heat shock protein 110kDa [K09485]
  HSPA4L (104135658): heat shock protein 110kDa [K09485]
  HYOU1 (104135371): hypoxia up-regulated 1 [K09486]
  HSP90B1 (104132731): endoplasmin [K09487]
  HSPA5 (104134062): 78 kDa glucose-regulated protein [K09490; EC 5.6.1.10]
  104122928: dnaJ homolog subfamily A member 1 [K09502]
  DNAJA1 (104123063): dnaJ homolog subfamily A member 1 isoform X1 [K09502]
  DNAJA2 (104125579): DnaJ homolog subfamily A member 2 [K09503]
  104125959: dnaJ homolog subfamily B member 1-like [K09507]
  DNAJB2 (104132417): DnaJ homolog subfamily B member 2 [K09508]
  DNAJB11 (104131312): DnaJ homolog subfamily B member 11 [K09517]
  DNAJB12 (104128411): DnaJ homolog subfamily B member 12 [K09518]
  DNAJC1 (104125273): DnaJ homolog subfamily C member 1 [K09521]
  DNAJC3 (104122467): dnaJ homolog subfamily C member 3 [K09523]
  DNAJC5B (104122036): DnaJ homolog subfamily C member 5 [K09525]
  DNAJC5 (104122626): DnaJ homolog subfamily C member 5 [K09525]
  DNAJC10 (104125089): dnaJ homolog subfamily C member 10 isoform X2 [K09530; EC 1.8.4.-]
  SEC63 (104135509): translocation protein SEC63 [K09540]
  CRYAA (104128198): crystallin, alpha A [K09541]
  CRYAB (104125913): crystallin, alpha B [K09542]
  BAG1 (104127288): BAG family molecular chaperone regulator 1 isoform X1 [K09555]
  BAG2 (104135114): BCL2-associated athanogene 2 [K09556]
  STUB1 (104127178): LOW QUALITY PROTEIN: E3 ubiquitin-protein ligase CHIP [K09561; EC 2.3.2.27]
  P4HB (104131190): protein disulfide-isomerase [K09580; EC 5.3.4.1]
  PDIA4 (104129450): protein disulfide-isomerase A4 [K09582; EC 5.3.4.1]
  PDIA6 (104127148): protein disulfide-isomerase A6 [K09584; EC 5.3.4.1]
  ERP29 (104123954): endoplasmic reticulum resident protein 29 [K09586]
  LMAN1 (104125008): protein ERGIC-53 [K10080]
  LMAN2 (104135893): vesicular integral-membrane protein VIP36 [K10082]
  EDEM1 (104132664): ER degradation enhancer, mannosidase alpha-like 1 [K10084]
  104124993: ER degradation enhancer, mannosidase alpha-like 2 [K10085]
  EDEM3 (104124545): ER degradation enhancer, mannosidase alpha-like 3 [K10086]
  FBXO2 (104133080): F-box only protein 2 [K10099]
  104133081: F-box only protein 6-like [K10100]
  UBE2G1 (104131891): ubiquitin-conjugating enzyme E2 G1 isoform X1 [K10575; EC 2.3.2.23]
  UBE2J1 (104127352): ubiquitin-conjugating enzyme E2 J1 [K10578; EC 2.3.2.23]
  UBE4B (104133070): ubiquitin conjugation factor E4 B [K10597; EC 2.3.2.27]
  SYVN1 (104132588): E3 ubiquitin-protein ligase synoviolin [K10601; EC 2.3.2.27]
  AMFR (104130231): E3 ubiquitin-protein ligase AMFR [K10636; EC 2.3.2.36]
  MARCHF6 (104126214): E3 ubiquitin-protein ligase MARCH6 [K10661; EC 2.3.2.27]
  RNF185 (104129847): E3 ubiquitin-protein ligase RNF185 isoform X1 [K10666; EC 2.3.2.27]
  RAD23B (104131838): UV excision repair protein RAD23 homolog B [K10839]
  ERO1A (104129560): ERO1-like protein alpha [K10950; EC 1.8.4.-]
  SEC61A1 (104126631): protein transport protein Sec61 subunit alpha [K10956]
  104135762: protein transport protein Sec61 subunit alpha [K10956]
  ERO1B (104131044): ERO1-like protein beta [K10976; EC 1.8.4.-]
  DERL1 (104123684): Derlin-1 [K11519]
  UGGT2 (104125265): UDP-glucose:glycoprotein glucosyltransferase 2 [K11718; EC 2.4.1.-]
  UGGT1 (104126896): UDP-glucose:glycoprotein glucosyltransferase 1 [K11718; EC 2.4.1.-]
  ATXN3 (104135344): ataxin-3 [K11863; EC 3.4.22.-]
  SEC62 (104132480): translocation protein SEC62 [K12275]
  RPN1 (104126636): dolichyl-diphosphooligosaccharide---protein glycosyltransferase subunit 1 (ribophorin I) [K12666]
  RPN2 (104132175): dolichyl-diphosphooligosaccharide---protein glycosyltransferase subunit 2 (ribophorin II) [K12667]
  SSR1 (104127700): translocon-associated protein subunit alpha [K13249]
  SSR2 (104123069): translocon-associated protein subunit beta [K13250]
  SSR3 (104122318): translocon-associated protein subunit gamma [K13251]
  VCP (104133830): transitional endoplasmic reticulum ATPase [K13525]
  YOD1 (104134555): ubiquitin thioesterase OTU1 [K13719; EC 3.1.2.-]
  TXNDC5 (104127690): thioredoxin domain-containing protein 5 [K13984; EC 5.3.4.1]
  104122750: Derlin-2/3 [K13989]
  DERL2 (104131786): Derlin-2/3 [K13989]
  CKAP4 (104135790): cytoskeleton-associated protein 4 [K13999]
  RRBP1 (104128780): ribosome-binding protein 1 [K14000]
  SIL1 (104121760): nucleotide exchange factor SIL1 [K14001]
  SEC13 (118451775): protein SEC13 homolog [K14004]
  SEC31B (104129129): protein transport protein Sec31B isoform X1 [K14005]
  SEC31A (104133987): protein transport protein Sec31A isoform X1 [K14005]
  SEC23B (104128787): LOW QUALITY PROTEIN: protein transport protein Sec23B [K14006]
  SEC23A (104133294): protein transport protein Sec23A [K14006]
  SEC24D (104121934): protein transport protein Sec24D [K14007]
  SEC24C (104129108): protein transport protein Sec24C isoform X2 [K14007]
  SEC24A (104133453): protein transport protein Sec24A [K14007]
  SEC24B (104135530): protein transport protein Sec24B [K14007]
  ERLEC1 (104128089): endoplasmic reticulum lectin 1 [K14008]
  TRAM1 (104122351): translocating chain-associated membrane protein 1 [K14010]
  104131406: translocating chain-associated membrane protein 1 [K14010]
  UBXN6 (104124407): UBX domain-containing protein 6 [K14011]
  NSFL1C (104122646): LOW QUALITY PROTEIN: NSFL1 cofactor p47 [K14012]
  SVIP (104135655): small VCP/p97-interacting protein [K14014]
  NPLOC4 (104124975): nuclear protein localization protein 4 [K14015]
  UFD1 (104127209): ubiquitin fusion degradation protein 1 [K14016]
  PLAA (104123057): phospholipase A-2-activating protein [K14018]
  WFS1 (104123275): wolfamin [K14020]
  BAK1 (104125775): bcl-2 homologous antagonist/killer [K14021]
  SELENOS (104122847): selenoprotein S [K14025]
  SEL1L (104133204): SEL1 protein [K14026]
  HERPUD1 (104130325): homocysteine-responsive endoplasmic reticulum-resident ubiquitin-like domain member 1 protein [K14027]
  TUSC3 (104129449): dolichyl-diphosphooligosaccharide---protein glycosyltransferase subunit MAGT1/TUSC3 [K19478]
  MAGT1 (104135699): dolichyl-diphosphooligosaccharide---protein glycosyltransferase subunit MAGT1/TUSC3 [K19478]
  MAN1B1 (104124017): endoplasmic reticulum mannosyl-oligosaccharide 1,2-alpha-mannosidase [K23741; EC 3.2.1.209]
  UBXN4 (104129534): UBX domain-containing protein 1/4 [K24348]
  UBXN2A (104129575): UBX domain-containing protein 2A [K24349]
  OSTC (104135503): oligosaccharyltransferase complex subunit OSTC [K26501]
  KRTCAP2 (104134851): dolichyl-diphosphooligosaccharide--protein glycosyltransferase subunit KCP2 [K28202]

This pathway is Protein processing in endoplasmic reticulum - Egretta garzetta (little egret).
KEGG pathway egz04141
Class: Genetic Information Processing > Folding, sorting and degradation

The endoplasmic reticulum (ER) is a subcellular organelle where proteins are folded with the help of lumenal chaperones. Newly synthesized peptides enter the ER via the sec61 pore and are glycosylated. Correctly folded proteins are packaged into transport vesicles that shuttle them to the Golgi complex. Misfolded proteins are retained within the ER lumen in complex with molecular chaperones. Proteins that are terminally misfolded bind to BiP and are directed toward degradation through the proteasome in a process called ER-associated degradation (ERAD). Accumulation of misfolded proteins in the ER causes ER stress and activates a signaling pathway called the unfolded protein response (UPR). In certain severe situations, however, the protective mechanisms activated by the UPR are not sufficient to restore normal ER function and cells die by apoptosis.
